TF network involved in salinity response

Organism: Oryza nivara
Source: Plant Reactome R-ONI-9766881

Inferred computationally, by protein orthology, from the curated rice pathway; names of forms and residue numbers follow that pathway's proteins.

Parent pathway: Response to salinity

Steps (the source gives no order; links and order are inferred where one step's product is used by another):

Step 1: Expression of OsNAC2
Outputs: ONIVA04G13100
Location: nucleoplasm
Followed by: step 2

Step 2: Expression of OsWRKY21
Outputs: ONIVA01G40390
Location: nucleoplasm
Negative regulators: ONIVA04G13100

Step 3: Expression of OsNAC3 in response to drought and salinity
Outputs: OsNAC3 (ONIVA07G06360)
Location: nucleoplasm
Activated by: ABA
Where:
  ABA = (+)-abscisate
Followed by: step 4

Step 4: Expression of OsOFP14
Outputs: ONIVA05G19030
Location: nucleoplasm
Activated by: OsNAC3 (ONIVA07G06360)

Step 5: Expression of OsSAPK1
Outputs: SAPK1 (ONIVA03G21710)
Location: nucleoplasm

Step 6: Expression of DREB1A
Outputs: DREB1A (ONIVA09G17900)
Location: nucleoplasm

Step 7: Expression of OsWRKY17
Outputs: ONIVA01G51790
Location: nucleoplasm

Step 8: Expression of OsDREB2A
Outputs: DREB2A (ONIVA01G04630)
Location: nucleoplasm

Step 9: Expression of MPK5
Outputs: MPK5 (ONIVA03G14390)
Location: nucleoplasm

Step 10: Expression of MPK8
Outputs: MPK8 (ONIVA01G28910)
Location: nucleoplasm

Step 11: Expression of MPK15
Outputs: MPK15 (ONIVA11G09480)
Location: nucleoplasm

Step 12: Expression of ZFP179
Outputs: ONIVA01G41740
Location: nucleoplasm

Step 13: Expression of ZFP182
Outputs: ONIVA03G40710
Location: nucleoplasm

Step 14: Expression of RH2
Outputs: RH2 (ONIVA08G07920)
Location: nucleoplasm

Step 15: Expression of OsERF101 (OsRAP2.6)
Outputs: ONIVA04G08960
Location: nucleoplasm
Activated by: ONIVA03G06080

Step 16: Expression of SNAC2 (OsNAC6)
Outputs: SNAC2 (OsNAC6) (ONIVA01G44460)
Location: nucleoplasm
Activated by: sodium chloride

Step 17: Transcription of OsAP37 in response to salt stress
Outputs: ONIVA04G12440
Location: extracellular region
Activated by: ONIVA05G17560 [nucleoplasm]

Step 18: Expression of OsAB15
Outputs: ABI5 (ONIVA04G25730)
Location: nucleoplasm

Step 19: Expression of OsWRKY13
Outputs: ONIVA01G35310
Location: nucleoplasm

Step 20: Expression of ACA7
Outputs: ACA7 (ONIVA05G22150)
Location: plasma membrane
Negative regulators: ONIVA05G17560 [nucleoplasm]

Step 21: Transcription of OsNAC1/OMTN1 in response to salinity
Outputs: ONIVA02G24080
Location: nucleoplasm

Step 22: Transcription of OsNAC10 in response to salinity
Outputs: ONIVA11G01630
Location: nucleoplasm

Step 23: Transcription of ONAC131 in response to salinity
Outputs: ONIVA12G01150
Location: nucleoplasm
Activated by: ONIVA08G15160

Step 24: Expression of NAC39 in response to drought and salinity
Outputs: ONIVA03G16900
Location: nucleoplasm
Activated by: SNAC1-TF (ONIVA03G40320)

Genes (28): ONIVA01G04630, ONIVA01G28910, ONIVA01G35310, ONIVA01G40390, ONIVA01G41740, ONIVA01G44460, ONIVA01G51790, ONIVA02G24080, ONIVA03G06080, ONIVA03G14390, ONIVA03G16900, ONIVA03G21710, ONIVA03G40320, ONIVA03G40710, ONIVA04G08960, ONIVA04G12440, ONIVA04G13100, ONIVA04G25730, ONIVA05G17560, ONIVA05G19030, ONIVA05G22150, ONIVA07G06360, ONIVA08G07920, ONIVA08G15160, ONIVA09G17900, ONIVA11G01630, ONIVA11G09480, ONIVA12G01150